Ether lipid biosynthesis in Darwinula stevensoni

Class: Glycerolipid metabolism. Proteins placed by automatic annotation (unreviewed entries).

Member: alkylglycerone-phosphate synthase (EC 2.5.1.26). Genes: DSTB1V02_LOCUS4155 (A0A7R8X559)
  a long chain fatty alcohol + a 1-acylglycerone 3-phosphate = a 1-O-alkylglycerone 3-phosphate + a long-chain fatty acid + H(+) [RHEA:36171]
